Organism: Homo sapiens
Evidence: text mining, prediction, high-throughput screens or automatic expansion of pathway diagrams; not curated as such by hand

Text-mined or predicted regulation:
- Transcription factors without a cited paper, each regulates transcription of [this gene product]: CEBPA, CTCF, ETS1, FOXA1, GATA3, HNF4A, MITF, STAT1, TFAP2C [PAZAR, DoRothEA confidence D]; E2F1, E2F4 [HOCOMOCO, PAZAR, DoRothEA confidence C]; E2F6 [ENCODE-proximal]; HBP1, TGIF2 [ReMap, DoRothEA confidence D]

Target: SEH1L
Identifier: Q96EE3
Protein name: Nucleoporin SEH1